DUMP biosynthesis in Streptomyces hawaiiensis

Class: Pyrimidine metabolism. Proteins placed by automatic annotation (unreviewed entries).

Sub-pathway: dUMP from dCTP
Step 1 of 1: dCTP deaminase (dUMP-forming) (EC 3.5.4.30). Genes: dcd (CEB94_21780, A0A6G5RGC6)
  dCTP + 2 H2O = dUMP + NH4(+) + diphosphate [RHEA:19205]

Sub-pathway: dUMP from dCTP (dUTP route)
Step 2 of 2: dUTP diphosphatase (EC 3.6.1.23). Genes: dut (CEB94_30665, A0A6G5RKN5)
  dUTP + H2O = dUMP + diphosphate + H(+) [RHEA:10248]
